# Glycine, serine and threonine metabolism - Hathewaya histolytica
KEGG pathway hhw00260
Organism: Hathewaya histolytica (Prokaryotes > Bacteria > Clostridia > Hathewaya)
The steps and any description are KEGG's general ones. This genome's genes are matched to them by orthology.
Only part of this genome's gene assignments is listed here.
Class: Metabolism > Amino acid metabolism

Serine is derived from 3-phospho-D-glycerate, an intermediate of glycolysis, and glycine is derived from serine. Threonine is an essential amino acid, which animals cannot synthesize. In bacteria and plants, threonine is derived from aspartate.

Glycine cleavage system (module M00621, complete in this genome)
Step 1: Glycine + Lipoylprotein <=> [Protein]-S8-aminomethyldihydrolipoyllysine + CO2 (R03425, EC 1.4.4.2). Catalysed by glycine cleavage system P protein (glycine dehydrogenase) subunit 1: gcvPA (NCTC503_02564); glycine cleavage system P protein (glycine dehydrogenase) subunit 2: gcvPB (NCTC503_02563).
Step 2: [Protein]-S8-aminomethyldihydrolipoyllysine + Tetrahydrofolate <=> Dihydrolipoylprotein + 5,10-Methylenetetrahydrofolate + Ammonia (R04125, EC 2.1.2.10). Catalysed by glycine cleavage system T protein (aminomethyltransferase): gcvT (NCTC503_02566).
Step 3: Dihydrolipoylprotein => Lipoylprotein. Dihydrolipoylprotein + NAD+ <=> Lipoylprotein + NADH + H+ (R03815, EC 1.8.1.4). Catalysed by dihydrolipoyl dehydrogenase: lpdA (NCTC503_00419).
Step 4: From the substrate of step 2: Glycine + Tetrahydrofolate => Ammonia + 5,10-Methylenetetrahydrofolate. Glycine + Tetrahydrofolate + NAD+ <=> 5,10-Methylenetetrahydrofolate + Ammonia + CO2 + NADH + H+ (R01221, EC 1.4.1.27). Catalysed by glycine cleavage system P protein (glycine dehydrogenase) subunit 1: gcvPA; glycine cleavage system P protein (glycine dehydrogenase) subunit 2: gcvPB; dihydrolipoyl dehydrogenase: lpdA; glycine cleavage system T protein (aminomethyltransferase): gcvT; glycine cleavage system H protein: gcvH1 (NCTC503_02565).

Further reactions
* L-Aspartate => 4-Phospho-L-aspartate. ATP + L-Aspartate <=> ADP + 4-Phospho-L-aspartate (R00480, EC 2.7.2.4). Catalysed by aspartate kinase: lysC (NCTC503_01416).
* 4-Phospho-L-aspartate => L-Aspartate 4-semialdehyde. L-Aspartate 4-semialdehyde + Orthophosphate + NADP+ <=> 4-Phospho-L-aspartate + NADPH + H+ (R02291, EC 1.2.1.11). Catalysed by aspartate-semialdehyde dehydrogenase: asd (NCTC503_02045).
* Glycine <=> L-Serine. 5,10-Methylenetetrahydrofolate + Glycine + H2O <=> Tetrahydrofolate + L-Serine (R00945, EC 2.1.2.1). Catalysed by glycine hydroxymethyltransferase: glyA (NCTC503_02562).
* L-Serine => Pyruvate. L-Serine <=> Pyruvate + Ammonia (R00220, EC 4.3.1.17). Catalysed by L-serine dehydratase: sdhB (NCTC503_00567), sdaAA (NCTC503_00649).
* Glycine <=> L-2-Amino-3-oxobutanoic acid. Acetyl-CoA + Glycine <=> CoA + L-2-Amino-3-oxobutanoic acid (R00371, EC 2.3.1.29). Catalysed by glycine C-acetyltransferase: NCTC503_02226.
* L-Serine => Phosphatidylserine. CDP-diacylglycerol + L-Serine <=> CMP + Phosphatidylserine (R01800, EC 2.7.8.8). Catalysed by CDP-diacylglycerol---serine O-phosphatidyltransferase: NCTC503_01946.
* L-Serine => L-Tryptophan. L-Serine + Indoleglycerol phosphate <=> L-Tryptophan + D-Glyceraldehyde 3-phosphate + H2O (R02722, EC 4.2.1.20). Catalysed by tryptophan synthase alpha chain: trpA (NCTC503_00167); tryptophan synthase beta chain: trpB (NCTC503_00166).
* 2-Phospho-D-glycerate <=> 3-Phospho-D-glycerate (R01518, EC 5.4.2.11, 5.4.2.12). Catalysed by 2,3-bisphosphoglycerate-dependent phosphoglycerate mutase: NCTC503_00723; 2,3-bisphosphoglycerate-independent phosphoglycerate mutase: gpmI (NCTC503_00679).
* Links Trimethylamine and Betaine. Acetyl phosphate + Trimethylamine + Thioredoxin disulfide + H2O <=> Betaine + Orthophosphate + Thioredoxin (R07228, EC 1.21.4.4). Catalysed by glycine/sarcosine/betaine reductase complex component A: grdA (NCTC503_00668), grdA1 (NCTC503_00669); glycine/sarcosine/betaine reductase complex component C subunit alpha: grdD (NCTC503_00674); glycine/sarcosine/betaine reductase complex component C subunit beta: grdC (NCTC503_00673).

Modules complete in this genome
* Glycine cleavage system (M00621)
